Organism: Glycine max
Source: MapMan bin assignment (PLAZA 5.0)

Ligase forming carbon-oxygen bond (3):
Glyma.12G027800, Glyma.17G186900, Glyma.U010902

Ligase forming carbon-sulfur bond (10):
- LOC100779735 (long chain acyl-CoA synthetase 2)
- LOC100790068 (long chain acyl-CoA synthetase 2)
- LOC100790536 (long chain acyl-CoA synthetase 1)
- LOC100795926 (long chain acyl-CoA synthetase 2)
- LOC100806645 (long chain acyl-CoA synthetase 2)
- LOC100807875 (long chain acyl-CoA synthetase 4)
- LOC100811306 (long chain acyl-CoA synthetase 4)
- LOC100814965 (long chain acyl-CoA synthetase 4)
- LOC100816578 (long chain acyl-CoA synthetase 1)
- LOC100818394 (long chain acyl-CoA synthetase 1)

Ligase forming carbon-nitrogen bond (1):
Glyma.08G043450

Ligase forming phosphoric ester bond (2):
- Glyma.11G193150
- LOC100803989 (DNA ligase 1)

MapMan bin: Enzyme classification > EC_6 ligases
Identifier: 50.6
Parent bin: Enzyme classification
Child terms with annotated genes: Enzyme classification > EC_6 ligases > EC_6.1 ligase forming carbon-oxygen bond (3); Enzyme classification > EC_6 ligases > EC_6.2 ligase forming carbon-sulfur bond (10); Enzyme classification > EC_6 ligases > EC_6.3 ligase forming carbon-nitrogen bond (1); Enzyme classification > EC_6 ligases > EC_6.5 ligase forming phosphoric ester bond (2)
